Organism: Gracilimonas mengyeensis. Proteins placed by automatic annotation (unreviewed entries).

Sub-pathway: phenylpyruvate from prephenate
Step 1 of 1: prephenate dehydratase (EC 4.2.1.51); chorismate mutase (EC 5.4.99.5). Genes: SAMN06265219_10489 (A0A521C204)
  prephenate + H(+) = 3-phenylpyruvate + CO2 + H2O [RHEA:21648]
  chorismate = prephenate [RHEA:13897]

Pathway: L-phenylalanine biosynthesis (amino-acid biosynthesis) in Gracilimonas mengyeensis.
